L-lysine biosynthesis via DAP pathway in Hymenobacter gummosus

Class: Amino-acid biosynthesis. Proteins placed by automatic annotation (unreviewed entries).

Sub-pathway: (S)-tetrahydrodipicolinate from L-aspartate
Step 1 of 4: aspartate kinase (EC 2.7.2.4). Genes: EJV47_05385 (A0A3S0H7Q9), EJV47_15140 (A0A3S0JDE6)
  L-aspartate + ATP = 4-phospho-L-aspartate + ADP [RHEA:23776]
Step 1 of 4: aspartate kinase (EC 2.7.2.4); homoserine dehydrogenase (EC 1.1.1.3). Genes: EJV47_18965 (A0A431TZA2)
  L-aspartate + ATP = 4-phospho-L-aspartate + ADP [RHEA:23776]
  L-homoserine + NAD(+) = L-aspartate 4-semialdehyde + NADH + H(+) [RHEA:15757]
  L-homoserine + NADP(+) = L-aspartate 4-semialdehyde + NADPH + H(+) [RHEA:15761]
Step 2 of 4: aspartate-semialdehyde dehydrogenase (EC 1.2.1.11). Genes: asd (EJV47_01095, A0A3S0H9Y0)
  L-aspartate 4-semialdehyde + phosphate + NADP(+) = 4-phospho-L-aspartate + NADPH + H(+) [RHEA:24284]
Step 3 of 4: 4-hydroxy-tetrahydrodipicolinate synthase (EC 4.3.3.7). Genes: dapA (EJV47_06040, A0A3S0QKH5)
  L-aspartate 4-semialdehyde + pyruvate = (2S,4S)-4-hydroxy-2,3,4,5-tetrahydrodipicolinate + H2O + H(+) [RHEA:34171]

Sub-pathway: DL-2,6-diaminopimelate from LL-2,6-diaminopimelate
Step 1 of 1: diaminopimelate epimerase (EC 5.1.1.7). Genes: dapF (EJV47_14435, A0A431U287)
  (2S,6S)-2,6-diaminopimelate = meso-2,6-diaminopimelate [RHEA:15393]

Sub-pathway: L-lysine from DL-2,6-diaminopimelate
Step 1 of 1: diaminopimelate decarboxylase (EC 4.1.1.20). Genes: lysA (EJV47_15145, A0A3S0QHC4)
  meso-2,6-diaminopimelate + H(+) = L-lysine + CO2 [RHEA:15101]
